Pyrimidine biosynthesis in Richelia sinica FACHB-800 FACHB 800

Genome GCF_019056575.1 (Cyanobacteriota); 9 of 10 orthologous groups present.

- PyrB, Asparta (COG0540; Hte carbamoyltransferase, catalytic subunit): B6N60_RS03315 (WP_190601197.1, 331 aa)
- AllB, Dihydroorotase (COG0044; EC 3.5.2.3): B6N60_RS09960 (WP_190606660.1, 439 aa), B6N60_RS13890 (WP_190604260.1, 478 aa), B6N60_RS20420 (WP_190605679.1, 419 aa)
  (S)-dihydroorotate + H2O = N-carbamoyl-L-aspartate + H(+)
- PyrD, Dihydroorotate dehydrogenase (COG0167; EC 1.3.5.2): B6N60_RS00975 (WP_190607246.1, 379 aa), B6N60_RS04880 (WP_190607897.1, 339 aa)
  (S)-dihydroorotate + a quinone = orotate + a quinol
- PyrE, Orotate phosphoribosyltransferase (COG0461; EC 2.4.2.10): B6N60_RS15710 (WP_190605590.1, 205 aa)
  orotidine 5'-phosphate + diphosphate = orotate + 5-phospho-alpha-D-ribose 1-diphosphate
- PyrF, Orotidine-5'-phosphate decarboxylase (COG0284; EC 4.1.1.23): B6N60_RS18780 (WP_190604016.1, 238 aa)
  orotidine 5'-phosphate + H(+) = UMP + CO2
- Adk, Adenylate kinase (COG0563; EC 2.7.4.3): B6N60_RS15550 (WP_190608061.1, 193 aa), B6N60_RS17275 (WP_190603229.1, 184 aa)
  AMP + ATP = 2 ADP
- PyrH, Uridylate kinase (COG0528; EC 2.7.4.22): B6N60_RS21310 (WP_190604443.1, 242 aa)
  UMP + ATP = UDP + ADP
- Ndk, Nucleoside diphosphate kinase (COG0105; EC 2.7.4.6): B6N60_RS20010 (WP_190605178.1, 149 aa)
  (1) a ribonucleoside 5'-diphosphate + ATP = a ribonucleoside 5'-triphosphate + ADP. (2) a 2'-deoxyribonucleoside 5'-diphosphate + ATP = a 2'-deoxyribonucleoside 5'-triphosphate + ADP
- PyrG, CTP synthase (UTP-ammonia lyase) (COG0504; EC 6.3.4.2): B6N60_RS04070 (WP_190602999.1, 545 aa)
  UTP + L-glutamine + ATP + H2O = CTP + L-glutamate + ADP + phosphate + 2 H(+)
Not found in this genome: PyrC (COG0418)
